Protein ubiquitination in Paraphaeosphaeria sporulosa

Class: Protein modification. Proteins placed by automatic annotation (unreviewed entries).

Other members. Genes: CC84DRAFT_1101766 (A0A177C2V0), CC84DRAFT_1188864 (A0A177C555), CC84DRAFT_1149356 (A0A177C7K6), CC84DRAFT_1196009 (A0A177CFB6), CC84DRAFT_1258239 (A0A177CHK0), CC84DRAFT_1117724 (A0A177CIS4), CC84DRAFT_1163391 (A0A177CK50), CC84DRAFT_1082022 (A0A177CPH2), CC84DRAFT_1160416 (A0A177CPH5), CC84DRAFT_1160420 (A0A177CQI5), CC84DRAFT_1057221 (A0A177CQV7), CC84DRAFT_1161169 (A0A177CRM3), CC84DRAFT_1213613 (A0A177CSI8), CC84DRAFT_1193886 (A0A177CT15), CC84DRAFT_1084177 (A0A177CUF1), CC84DRAFT_1106918 (A0A177CWZ1)
